A KEGG organism pathway
Organism: Paucilactobacillus nenjiangensis (Prokaryotes > Bacteria > Bacilli > Paucilactobacillus)
Genes are placed on KEGG's reference pathway by orthology. The organism may not use every step.

Reaction sequence 1 (genes listed for only part of it):
(1) Malonyl-[acyl-carrier protein] => Malonyl-[acp] methyl ester. Reaction R09543. No gene is listed for this step.
(2) Malonyl-[acp] methyl ester => 3-Ketoglutaryl-[acp] methyl ester. Malonyl-[acp] methyl ester + Malonyl-[acyl-carrier protein] <=> 3-Ketoglutaryl-[acp] methyl ester + CO2 + Acyl-carrier protein (R10115, EC 2.3.1.179). Catalysed by 3-oxoacyl-[acyl-carrier-protein] synthase II: fabF (F0161_11145).
(3) 3-Ketoglutaryl-[acp] methyl ester => 3-Hydroxyglutaryl-[acp] methyl ester. 3-Ketoglutaryl-[acp] methyl ester + NADPH + H+ <=> 3-Hydroxyglutaryl-[acp] methyl ester + NADP+ (R10116, EC 1.1.1.100). Catalysed by 3-oxoacyl-[acyl-carrier protein] reductase: F0161_07305, F0161_11140.
(4) 3-Hydroxyglutaryl-[acp] methyl ester => Enoylglutaryl-[acp] methyl ester. 3-Hydroxyglutaryl-[acp] methyl ester <=> Enoylglutaryl-[acp] methyl ester + H2O (R10117, EC 4.2.1.59). Catalysed by 3-hydroxyacyl-[acyl-carrier-protein] dehydratase: fabZ (F0161_11115), F0161_11155.
(5) Enoylglutaryl-[acp] methyl ester => Glutaryl-[acp] methyl ester. Enoylglutaryl-[acp] methyl ester + NADPH + H+ <=> Glutaryl-[acp] methyl ester + NADP+ (R10118, EC 1.3.1.10). Catalysed by enoyl-[acyl-carrier protein] reductase I: fabI (F0161_11175).
(6) Glutaryl-[acp] methyl ester => 3-Ketopimeloyl-[acp] methyl ester. Glutaryl-[acp] methyl ester + Malonyl-[acyl-carrier protein] <=> 3-Ketopimeloyl-[acp] methyl ester + CO2 + Acyl-carrier protein (R10119, EC 2.3.1.179). Catalysed by 3-oxoacyl-[acyl-carrier-protein] synthase II: fabF.
(7) 3-Ketopimeloyl-[acp] methyl ester => 3-Hydroxypimeloyl-[acp] methyl ester. 3-Ketopimeloyl-[acp] methyl ester + NADPH + H+ <=> 3-Hydroxypimeloyl-[acp] methyl ester + NADP+ (R10120, EC 1.1.1.100). Catalysed by 3-oxoacyl-[acyl-carrier protein] reductase: F0161_07305, F0161_11140.
(8) 3-Hydroxypimeloyl-[acp] methyl ester => Enoylpimeloyl-[acp] methyl ester. 3-Hydroxypimeloyl-[acp] methyl ester <=> Enoylpimeloyl-[acp] methyl ester + H2O (R10121, EC 4.2.1.59). Catalysed by 3-hydroxyacyl-[acyl-carrier-protein] dehydratase: fabZ, F0161_11155.
(9) Enoylpimeloyl-[acp] methyl ester => Pimeloyl-[acyl-carrier protein] methyl ester. Enoylpimeloyl-[acp] methyl ester + NADPH + H+ <=> Pimeloyl-[acyl-carrier protein] methyl ester + NADP+ (R10122, EC 1.3.1.10). Catalysed by enoyl-[acyl-carrier protein] reductase I: fabI.
(10) Pimeloyl-[acyl-carrier protein] methyl ester => Pimeloyl-[acyl-carrier protein]. Reaction R09725. No gene is listed for this step.

Further reactions:
Biotin => Biotinyl-5'-AMP. ATP + Biotin <=> Diphosphate + Biotinyl-5'-AMP (R01074, EC 6.3.4.15). Catalysed by BirA family transcriptional regulator, biotin operon repressor / biotin---[acetyl-CoA-carboxylase] ligase: F0161_02750, F0161_11180.
Biotinyl-5'-AMP => Holo-[carboxylase]. Biotinyl-5'-AMP + Apo-[carboxylase] <=> AMP + Holo-[carboxylase] (R05145, EC 6.3.4.15). Catalysed by BirA family transcriptional regulator, biotin operon repressor / biotin---[acetyl-CoA-carboxylase] ligase: F0161_02750, F0161_11180.

The pathway described above: Biotin metabolism - Paucilactobacillus nenjiangensis
KEGG pathway lnn00780
Class: Metabolism > Metabolism of cofactors and vitamins

Biotin (vitamin H or vitamin B7) is the essential cofactor of biotin-dependent carboxylases, such as pyruvate carboxylase and acetyl-CoA carboxylase. Mammals cannot synthesize biotin, while in bacteria, fungi, and plants it is synthesized from pimelate thioester through different pathways. In E. coli and many organisms, pimelate thioester is derived from malonyl-ACP. The pathway starts with the methylation to malonyl-ACP methyl ester, followed by the fatty acid chain elongation cycle to form pimeloyl-ACP methyl ester, which is then demethylated to form pimeloyl-ACP. Pimeloyl-ACP is converted to biotin through the final four steps in the biotin bicyclic ring assembly, which are conserved among biotin-producing organisms. In B. subtilis, biotin is derived from pimeloyl-ACP formed by oxidative cleavage of long-chain acyl-ACPs. Some bacteria synthesize biotin from pimeloyl-CoA derived from pimelate. Biotin is covalently attached to biotin-dependent carboxylase by biotin protein ligase, also known as holocarboxylase synthase in mammals, to form an active holocarboxylase. After degradation of the biotinylated carboxylase into biocytin, it is further degraded by biotinidase to release free biotin, which is recycled in holocarboxylase synthesis. Biotin is catabolized by beta-oxidation of the valeric acid side chain or oxidation of sulfur in the heterocyclic ring.
